Organism: Mesobacillus selenatarsenatis SF-1. Proteins placed by automatic annotation (unreviewed entries).

Sub-pathway: 4-methyl-5-(2-phosphoethyl)-thiazole from 5-(2-hydroxyethyl)-4-methylthiazole
Step 1 of 1: hydroxyethylthiazole kinase (EC 2.7.1.50). Genes: thiM (SAMD00020551_2276, A0A0A8X2F5)
  5-(2-hydroxyethyl)-4-methylthiazole + ATP = 4-methyl-5-(2-phosphooxyethyl)-thiazole + ADP + H(+) [RHEA:24212]

Sub-pathway: thiamine phosphate from 4-amino-2-methyl-5-diphosphomethylpyrimidine and 4-methyl-5-(2-phosphoethyl)-thiazole
Step 1 of 1: thiamine phosphate synthase (EC 2.5.1.3). Genes: thiE (SAMD00020551_2278, A0A0A8X2B4)
  4-methyl-5-(2-phosphooxyethyl)-thiazole + 4-amino-2-methyl-5-(diphosphooxymethyl)pyrimidine + H(+) = thiamine phosphate + diphosphate [RHEA:22328]
  2-[(2R,5Z)-2-carboxy-4-methylthiazol-5(2H)-ylidene]ethyl phosphate + 4-amino-2-methyl-5-(diphosphooxymethyl)pyrimidine + 2 H(+) = thiamine phosphate + CO2 + diphosphate [RHEA:47844]
  2-(2-carboxy-4-methylthiazol-5-yl)ethyl phosphate + 4-amino-2-methyl-5-(diphosphooxymethyl)pyrimidine + 2 H(+) = thiamine phosphate + CO2 + diphosphate [RHEA:47848]

Not placed at a step:
Member: tRNA uracil 4-sulfurtransferase (EC 2.8.1.4). Genes: thiI (SAMD00020551_1754, A0A0A8X2V5)
  [ThiI sulfur-carrier protein]-S-sulfanyl-L-cysteine + a uridine in tRNA + 2 reduced [2Fe-2S]-[ferredoxin] + ATP + H(+) = [ThiI sulfur-carrier protein]-L-cysteine + a 4-thiouridine in tRNA + 2 oxidized [2Fe-2S]-[ferredoxin] + AMP + diphosphate [RHEA:24176]
  [ThiS sulfur-carrier protein]-C-terminal Gly-Gly-AMP + S-sulfanyl-L-cysteinyl-[cysteine desulfurase] + AH2 = [ThiS sulfur-carrier protein]-C-terminal-Gly-aminoethanethioate + L-cysteinyl-[cysteine desulfurase] + A + AMP + 2 H(+) [RHEA:43340]
Member: aminopyrimidine aminohydrolase (EC 3.5.99.2). Genes: SAMD00020551_2675 (A0A0A8X5J2)
  4-amino-5-aminomethyl-2-methylpyrimidine + H2O = 4-amino-5-hydroxymethyl-2-methylpyrimidine + NH4(+) [RHEA:31799]
  thiamine + H2O = 5-(2-hydroxyethyl)-4-methylthiazole + 4-amino-5-hydroxymethyl-2-methylpyrimidine + H(+) [RHEA:17509]

Pathway: thiamine diphosphate biosynthesis (cofactor biosynthesis) in Mesobacillus selenatarsenatis SF-1.
